Metabolism of xenobiotics by cytochrome P450 in Pandoraea pulmonicola
Subsystem of 93221.13 (emmamglass/ProbioticsAndWomensHealth), a genome-scale metabolic model of Pandoraea pulmonicola. It holds 21 reactions and 28 genes.
The model file names no subsystems; reactions are grouped by the subsystem or pathway that their identifiers have in BiGG, VMH, KEGG or MetaCyc, so a group may be only a fragment of its pathway.
Gene identifiers with a prefix, such as reh:H16_B0517, appear to be sequence matches in KEGG and can belong to other species.

- Chloral hydrate + NADH + H+ ⇌ Trichloroethanol + H2O + NAD in the cytosol. Trichloroethanol:NAD+ oxidoreductase (EC 1.1.1.1), encoded by reh:H16_B0517 or reh:H16_B1699 or rpc:RPC_2974 or atu:Atu1595 or ppul:RO07_19970 or rme:Rmet_4943 or ppul:RO07_04520.
- 2,3-Epoxyaflatoxin B1 + GSH ⇌ Aflatoxin B1exo-8,9-epoxide-GSH in the cytosol. glutathione-S-transferase (EC 2.5.1.18), encoded by ppul:RO07_13000 or ppul:RO07_23335 or hoh:Hoch_1299 or ppul:RO07_15675 or rei:IE4771_CH02449 or samy:DB32_006865 or hsi:BOX17_13615 or ppul:RO07_10175 or reh:H16_B0522 or abs:AZOBR_p1130155 or ppul:RO07_18100 or rse:F504_955 or ppul:RO07_12175 or cthe:Chro_0852 or ppul:RO07_15640 or ppul:RO07_11580 or ppul:RO07_09025 or ccup:BKK81_23820 or ppul:RO07_09905 or sjp:SJA_C1-19860.
- 2,2-Dichlorooxirane + GSH ⇌ 2-(S-Glutathionyl)acetyl chloride + Cl- + H+ in the cytosol. 1,1-Dichloroethylene-Epoxide:Glutathione S-(Chloroepoxyethyl)Transferase [2-(S-Glutathionyl)Acetyl-Chloride-Forming] (EC 2.5.1.18), encoded by ppul:RO07_13000 or ppul:RO07_23335 or hoh:Hoch_1299 or ppul:RO07_15675 or rei:IE4771_CH02449 or samy:DB32_006865 or hsi:BOX17_13615 or ppul:RO07_10175 or reh:H16_B0522 or abs:AZOBR_p1130155 or ppul:RO07_18100 or rse:F504_955 or ppul:RO07_12175 or cthe:Chro_0852 or ppul:RO07_15640 or ppul:RO07_11580 or ppul:RO07_09025 or ccup:BKK81_23820 or ppul:RO07_09905 or sjp:SJA_C1-19860.
- TCE + GSH ⇌ DCVG + H+ + Cl- in the cytosol. Trichloroethene:Glutathione S-(1,2-Dichlorovinyl)Transferase (EC 2.5.1.18), encoded by ppul:RO07_13000 or ppul:RO07_23335 or hoh:Hoch_1299 or ppul:RO07_15675 or rei:IE4771_CH02449 or samy:DB32_006865 or hsi:BOX17_13615 or ppul:RO07_10175 or reh:H16_B0522 or abs:AZOBR_p1130155 or ppul:RO07_18100 or rse:F504_955 or ppul:RO07_12175 or cthe:Chro_0852 or ppul:RO07_15640 or ppul:RO07_11580 or ppul:RO07_09025 or ccup:BKK81_23820 or ppul:RO07_09905 or sjp:SJA_C1-19860.
- GSH + 2-(S-Glutathionyl)acetyl chloride ⇌ 2-(S-Glutathionyl)acetyl glutathione + H+ + Cl- in the cytosol. 2-(S-Glutathionyl)Acetyl-Chloride:Glutathione 2-(S-Glutathionyl)Acetyltransferase (EC 2.5.1.18), encoded by ppul:RO07_13000 or ppul:RO07_23335 or hoh:Hoch_1299 or ppul:RO07_15675 or rei:IE4771_CH02449 or samy:DB32_006865 or hsi:BOX17_13615 or ppul:RO07_10175 or reh:H16_B0522 or abs:AZOBR_p1130155 or ppul:RO07_18100 or rse:F504_955 or ppul:RO07_12175 or cthe:Chro_0852 or ppul:RO07_15640 or ppul:RO07_11580 or ppul:RO07_09025 or ccup:BKK81_23820 or ppul:RO07_09905 or sjp:SJA_C1-19860.
- Chloroacetyl chloride + GSH ⇌ S-(2-Chloroacetyl)glutathione + H+ + Cl- in the cytosol. Chloroacetyl-Chloride:Glutathione S-Chloroacetyltransferase (EC 2.5.1.18), encoded by ppul:RO07_13000 or ppul:RO07_23335 or hoh:Hoch_1299 or ppul:RO07_15675 or rei:IE4771_CH02449 or samy:DB32_006865 or hsi:BOX17_13615 or ppul:RO07_10175 or reh:H16_B0522 or abs:AZOBR_p1130155 or ppul:RO07_18100 or rse:F504_955 or ppul:RO07_12175 or cthe:Chro_0852 or ppul:RO07_15640 or ppul:RO07_11580 or ppul:RO07_09025 or ccup:BKK81_23820 or ppul:RO07_09905 or sjp:SJA_C1-19860.
- 1-Nitronaphthalene-5,6-oxide + GSH ⇌ 1-Nitro-5-hydroxy-6-glutathionyl-5,6-dihydronaphthalene in the cytosol. 1-Nitro-5-Hydroxy-6-Glutathionyl-5,6-Dihydronaphthalene Glutathione-Lyase (Epoxide-Forming) (EC 2.5.1.18), encoded by ppul:RO07_13000 or ppul:RO07_23335 or hoh:Hoch_1299 or ppul:RO07_15675 or rei:IE4771_CH02449 or samy:DB32_006865 or hsi:BOX17_13615 or ppul:RO07_10175 or reh:H16_B0522 or abs:AZOBR_p1130155 or ppul:RO07_18100 or rse:F504_955 or ppul:RO07_12175 or cthe:Chro_0852 or ppul:RO07_15640 or ppul:RO07_11580 or ppul:RO07_09025 or ccup:BKK81_23820 or ppul:RO07_09905 or sjp:SJA_C1-19860.
- 1-Nitronaphthalene-7,8-oxide + GSH ⇌ 1-Nitro-7-hydroxy-8-glutathionyl-7,8-dihydronaphthalene in the cytosol. 1-Nitro-7-Hydroxy-8-Glutathionyl-7,8-Dihydronaphthalene Glutathione-Lyase (Epoxide-Forming) (EC 2.5.1.18), encoded by ppul:RO07_13000 or ppul:RO07_23335 or hoh:Hoch_1299 or ppul:RO07_15675 or rei:IE4771_CH02449 or samy:DB32_006865 or hsi:BOX17_13615 or ppul:RO07_10175 or reh:H16_B0522 or abs:AZOBR_p1130155 or ppul:RO07_18100 or rse:F504_955 or ppul:RO07_12175 or cthe:Chro_0852 or ppul:RO07_15640 or ppul:RO07_11580 or ppul:RO07_09025 or ccup:BKK81_23820 or ppul:RO07_09905 or sjp:SJA_C1-19860.
- Bromobenzene-2,3-oxide + GSH ⇌ 2,3-Dihydro-2-S-glutathionyl-3-hydroxy bromobenzene in the cytosol. 2,3-Dihydro-2-S-Glutathionyl-3-Hydroxy Bromobenzene Glutathione-Lyase (Epoxide-Forming) (EC 2.5.1.18), encoded by ppul:RO07_13000 or ppul:RO07_23335 or hoh:Hoch_1299 or ppul:RO07_15675 or rei:IE4771_CH02449 or samy:DB32_006865 or hsi:BOX17_13615 or ppul:RO07_10175 or reh:H16_B0522 or abs:AZOBR_p1130155 or ppul:RO07_18100 or rse:F504_955 or ppul:RO07_12175 or cthe:Chro_0852 or ppul:RO07_15640 or ppul:RO07_11580 or ppul:RO07_09025 or ccup:BKK81_23820 or ppul:RO07_09905 or sjp:SJA_C1-19860.
- Benzo[a]pyrene-cis-7,8-dihydrodiol + GSH ⇌ 7,8-Dihydro-7-hydroxy-8-S-glutathionyl-benzo[a]pyrene + H2O in the cytosol. 7,8-dihydro-7-hydroxy-8-S-glutathionyl-benzo[a]pyrene hydrolase (EC 2.5.1.18), encoded by ppul:RO07_13000 or ppul:RO07_23335 or hoh:Hoch_1299 or ppul:RO07_15675 or rei:IE4771_CH02449 or samy:DB32_006865 or hsi:BOX17_13615 or ppul:RO07_10175 or reh:H16_B0522 or abs:AZOBR_p1130155 or ppul:RO07_18100 or rse:F504_955 or ppul:RO07_12175 or cthe:Chro_0852 or ppul:RO07_15640 or ppul:RO07_11580 or ppul:RO07_09025 or ccup:BKK81_23820 or ppul:RO07_09905 or sjp:SJA_C1-19860.
- (1S,2R)-Naphthalene epoxide + GSH ⇌ (1S)-Hydroxy-(2S)-glutathionyl-1,2-dihydronaphthalene in the cytosol. (1S)-Hydroxy-(2S)-Glutathionyl-1,2-Dihydronaphthalene Glutathione-Lyase (Epoxide-Forming) (EC 2.5.1.18), encoded by ppul:RO07_13000 or ppul:RO07_23335 or hoh:Hoch_1299 or ppul:RO07_15675 or rei:IE4771_CH02449 or samy:DB32_006865 or hsi:BOX17_13615 or ppul:RO07_10175 or reh:H16_B0522 or abs:AZOBR_p1130155 or ppul:RO07_18100 or rse:F504_955 or ppul:RO07_12175 or cthe:Chro_0852 or ppul:RO07_15640 or ppul:RO07_11580 or ppul:RO07_09025 or ccup:BKK81_23820 or ppul:RO07_09905 or sjp:SJA_C1-19860.
- 2,2-Dichloroacetaldehyde + GSH ⇌ S-(2,2-Dichloro-1-hydroxy)ethyl glutathione in the cytosol. S-(2,2-Dichloro-1-Hydroxy)Ethyl-Glutathione 2,2-Dichloroacetaldehyde-Lyase (Glutathione-Forming) (EC 2.5.1.18), encoded by ppul:RO07_13000 or ppul:RO07_23335 or hoh:Hoch_1299 or ppul:RO07_15675 or rei:IE4771_CH02449 or samy:DB32_006865 or hsi:BOX17_13615 or ppul:RO07_10175 or reh:H16_B0522 or abs:AZOBR_p1130155 or ppul:RO07_18100 or rse:F504_955 or ppul:RO07_12175 or cthe:Chro_0852 or ppul:RO07_15640 or ppul:RO07_11580 or ppul:RO07_09025 or ccup:BKK81_23820 or ppul:RO07_09905 or sjp:SJA_C1-19860.
- Benzo[a]pyrene-4,5-oxide + GSH ⇌ 4,5-Dihydro-4-hydroxy-5-S-glutathionyl-benzo[a]pyrene in the cytosol. 4,5-Dihydro-4-Hydroxy-5-S-Glutathionyl-Benzo[A]Pyrene Glutathione-Lyase (Epoxide-Forming) (EC 2.5.1.18), encoded by ppul:RO07_13000 or ppul:RO07_23335 or hoh:Hoch_1299 or ppul:RO07_15675 or rei:IE4771_CH02449 or samy:DB32_006865 or hsi:BOX17_13615 or ppul:RO07_10175 or reh:H16_B0522 or abs:AZOBR_p1130155 or ppul:RO07_18100 or rse:F504_955 or ppul:RO07_12175 or cthe:Chro_0852 or ppul:RO07_15640 or ppul:RO07_11580 or ppul:RO07_09025 or ccup:BKK81_23820 or ppul:RO07_09905 or sjp:SJA_C1-19860.
- 2-Bromoacetaldehyde + GSH ⇌ HBr + S-(Formylmethyl)glutathione + H+ in the cytosol. 2-Bromoacetaldehyde:Glutathione S-(Formylmethyl)Transferase (EC 2.5.1.18), encoded by ppul:RO07_13000 or ppul:RO07_23335 or hoh:Hoch_1299 or ppul:RO07_15675 or rei:IE4771_CH02449 or samy:DB32_006865 or hsi:BOX17_13615 or ppul:RO07_10175 or reh:H16_B0522 or abs:AZOBR_p1130155 or ppul:RO07_18100 or rse:F504_955 or ppul:RO07_12175 or cthe:Chro_0852 or ppul:RO07_15640 or ppul:RO07_11580 or ppul:RO07_09025 or ccup:BKK81_23820 or ppul:RO07_09905 or sjp:SJA_C1-19860.
- 1,2-Dibromoethane + GSH ⇌ Glutathione episulfonium ion + H+ + 2 HBr in the cytosol. 1,2-Dibromoethane:Glutathione Ethylenetransferase (EC 2.5.1.18), encoded by ppul:RO07_13000 or ppul:RO07_23335 or hoh:Hoch_1299 or ppul:RO07_15675 or rei:IE4771_CH02449 or samy:DB32_006865 or hsi:BOX17_13615 or ppul:RO07_10175 or reh:H16_B0522 or abs:AZOBR_p1130155 or ppul:RO07_18100 or rse:F504_955 or ppul:RO07_12175 or cthe:Chro_0852 or ppul:RO07_15640 or ppul:RO07_11580 or ppul:RO07_09025 or ccup:BKK81_23820 or ppul:RO07_09905 or sjp:SJA_C1-19860.
- GSH + (1S,2R)-Naphthalene epoxide ⇌ (1R)-Glutathionyl-(2R)-hydroxy-1,2-dihydronaphthalene in the cytosol. (1R)-Glutathionyl-(2R)-Hydroxy-1,2-Dihydronaphthalene Glutathione-Lyase (Epoxide-Forming) (EC 2.5.1.18), encoded by ppul:RO07_13000 or ppul:RO07_23335 or hoh:Hoch_1299 or ppul:RO07_15675 or rei:IE4771_CH02449 or samy:DB32_006865 or hsi:BOX17_13615 or ppul:RO07_10175 or reh:H16_B0522 or abs:AZOBR_p1130155 or ppul:RO07_18100 or rse:F504_955 or ppul:RO07_12175 or cthe:Chro_0852 or ppul:RO07_15640 or ppul:RO07_11580 or ppul:RO07_09025 or ccup:BKK81_23820 or ppul:RO07_09905 or sjp:SJA_C1-19860.
- Bromobenzene-3,4-oxide + GSH ⇌ 3,4-Dihydro-3-hydroxy-4-S-glutathionyl bromobenzene in the cytosol. 3,4-Dihydro-3-Hydroxy-4-S-Glutathionyl Bromobenzene Glutathione-Lyase (Epoxide-Forming) (EC 2.5.1.18), encoded by ppul:RO07_13000 or ppul:RO07_23335 or hoh:Hoch_1299 or ppul:RO07_15675 or rei:IE4771_CH02449 or samy:DB32_006865 or hsi:BOX17_13615 or ppul:RO07_10175 or reh:H16_B0522 or abs:AZOBR_p1130155 or ppul:RO07_18100 or rse:F504_955 or ppul:RO07_12175 or cthe:Chro_0852 or ppul:RO07_15640 or ppul:RO07_11580 or ppul:RO07_09025 or ccup:BKK81_23820 or ppul:RO07_09905 or sjp:SJA_C1-19860.
- GSH + 1-Nitronaphthalene-5,6-oxide ⇌ 1-Nitro-5-glutathionyl-6-hydroxy-5,6-dihydronaphthalene in the cytosol. 1-Nitro-5-Glutathionyl-6-Hydroxy-5,6-Dihydronaphthalene Glutathione-Lyase (Epoxide-Forming) (EC 2.5.1.18), encoded by ppul:RO07_13000 or ppul:RO07_23335 or hoh:Hoch_1299 or ppul:RO07_15675 or rei:IE4771_CH02449 or samy:DB32_006865 or hsi:BOX17_13615 or ppul:RO07_10175 or reh:H16_B0522 or abs:AZOBR_p1130155 or ppul:RO07_18100 or rse:F504_955 or ppul:RO07_12175 or cthe:Chro_0852 or ppul:RO07_15640 or ppul:RO07_11580 or ppul:RO07_09025 or ccup:BKK81_23820 or ppul:RO07_09905 or sjp:SJA_C1-19860.
- (1R,2S)-Naphthalene epoxide + GSH ⇌ (1R)-Hydroxy-(2R)-glutathionyl-1,2-dihydronaphthalene in the cytosol. (1R)-Hydroxy-(2R)-Glutathionyl-1,2-Dihydronaphthalene Glutathione-Lyase (Epoxide-Forming) (EC 2.5.1.18), encoded by ppul:RO07_13000 or ppul:RO07_23335 or hoh:Hoch_1299 or ppul:RO07_15675 or rei:IE4771_CH02449 or samy:DB32_006865 or hsi:BOX17_13615 or ppul:RO07_10175 or reh:H16_B0522 or abs:AZOBR_p1130155 or ppul:RO07_18100 or rse:F504_955 or ppul:RO07_12175 or cthe:Chro_0852 or ppul:RO07_15640 or ppul:RO07_11580 or ppul:RO07_09025 or ccup:BKK81_23820 or ppul:RO07_09905 or sjp:SJA_C1-19860.
- GSH + 1-Nitronaphthalene-7,8-oxide ⇌ 1-Nitro-7-glutathionyl-8-hydroxy-7,8-dihydronaphthalene in the cytosol. 1-Nitro-7-Glutathionyl-8-Hydroxy-7,8-Dihydronaphthalene Glutathione-Lyase (Epoxide-Forming) (EC 2.5.1.18), encoded by ppul:RO07_13000 or ppul:RO07_23335 or hoh:Hoch_1299 or ppul:RO07_15675 or rei:IE4771_CH02449 or samy:DB32_006865 or hsi:BOX17_13615 or ppul:RO07_10175 or reh:H16_B0522 or abs:AZOBR_p1130155 or ppul:RO07_18100 or rse:F504_955 or ppul:RO07_12175 or cthe:Chro_0852 or ppul:RO07_15640 or ppul:RO07_11580 or ppul:RO07_09025 or ccup:BKK81_23820 or ppul:RO07_09905 or sjp:SJA_C1-19860.
- NNK (carcinogen) + NADPH + H+ ⇌ 4-(Methylnitrosamino)-1-(3-pyridyl)-1-butanol + NADP in the cytosol. carbonyl reductase (EC 1.1.1.146, 1.1.1.184, 1.3.1.20), encoded by mbd:MEBOL_004511.

Genes: reh:H16_B0517, reh:H16_B1699, rpc:RPC_2974, atu:Atu1595, ppul:RO07_19970, rme:Rmet_4943, ppul:RO07_04520, ppul:RO07_13000, ppul:RO07_23335, hoh:Hoch_1299, ppul:RO07_15675, rei:IE4771_CH02449, samy:DB32_006865, hsi:BOX17_13615, ppul:RO07_10175, reh:H16_B0522, abs:AZOBR_p1130155, ppul:RO07_18100, rse:F504_955, ppul:RO07_12175, cthe:Chro_0852, ppul:RO07_15640, ppul:RO07_11580, ppul:RO07_09025, ccup:BKK81_23820, ppul:RO07_09905, sjp:SJA_C1-19860, mbd:MEBOL_004511